Thiamine diphosphate biosynthesis in Streptomyces piniterrae

Class: Cofactor biosynthesis. Proteins placed by automatic annotation (unreviewed entries).

Sub-pathway: 4-amino-2-methyl-5-diphosphomethylpyrimidine from 5-amino-1-(5-phospho-D-ribosyl)imidazole
Step 2 of 3: hydroxymethylpyrimidine kinase (EC 2.7.1.49); phosphooxymethylpyrimidine kinase (EC 2.7.4.7). Genes: thiD (FCH28_27210, A0A4U0MYA1)
  4-amino-5-hydroxymethyl-2-methylpyrimidine + ATP = 4-amino-2-methyl-5-(phosphooxymethyl)pyrimidine + ADP + H(+) [RHEA:23096]
  4-amino-2-methyl-5-(phosphooxymethyl)pyrimidine + ATP = 4-amino-2-methyl-5-(diphosphooxymethyl)pyrimidine + ADP [RHEA:19893]

Sub-pathway: thiamine phosphate from 4-amino-2-methyl-5-diphosphomethylpyrimidine and 4-methyl-5-(2-phosphoethyl)-thiazole
Step 1 of 1: thiamine phosphate synthase (EC 2.5.1.3). Genes: thiE (FCH28_20825, A0A4U0NB68)
  2-[(2R,5Z)-2-carboxy-4-methylthiazol-5(2H)-ylidene]ethyl phosphate + 4-amino-2-methyl-5-(diphosphooxymethyl)pyrimidine + 2 H(+) = thiamine phosphate + CO2 + diphosphate [RHEA:47844]
  4-methyl-5-(2-phosphooxyethyl)-thiazole + 4-amino-2-methyl-5-(diphosphooxymethyl)pyrimidine + H(+) = thiamine phosphate + diphosphate [RHEA:22328]
  2-(2-carboxy-4-methylthiazol-5-yl)ethyl phosphate + 4-amino-2-methyl-5-(diphosphooxymethyl)pyrimidine + 2 H(+) = thiamine phosphate + CO2 + diphosphate [RHEA:47848]

Sub-pathway: thiamine diphosphate from thiamine phosphate
Step 1 of 1: thiamine-phosphate kinase (EC 2.7.4.16). Genes: thiL (FCH28_27205, A0A4U0MYE4)
  thiamine phosphate + ATP = thiamine diphosphate + ADP [RHEA:15913]

Not placed at a step:
Member: glycine oxidase (EC 1.4.3.19). Genes: thiO (FCH28_20810, A0A4V5MJZ3)
  glycine + O2 + H2O = glyoxylate + H2O2 + NH4(+) [RHEA:11532]
Member: phosphomethylpyrimidine synthase (EC 4.1.99.17). Genes: thiC (FCH28_23315, A0A4U0N986)
  5-amino-1-(5-phospho-beta-D-ribosyl)imidazole + S-adenosyl-L-methionine = 4-amino-2-methyl-5-(phosphooxymethyl)pyrimidine + CO + 5'-deoxyadenosine + formate + L-methionine + 3 H(+) [RHEA:24840]
Member: thiazole synthase (EC 2.8.1.10). Genes: thiG (FCH28_20800, A0A4U0NBB6)
  [ThiS sulfur-carrier protein]-C-terminal-Gly-aminoethanethioate + 2-iminoacetate + 1-deoxy-D-xylulose 5-phosphate = [ThiS sulfur-carrier protein]-C-terminal Gly-Gly + 2-[(2R,5Z)-2-carboxy-4-methylthiazol-5(2H)-ylidene]ethyl phosphate + 2 H2O + H(+) [RHEA:26297]
